IMP biosynthesis via salvage pathway in Propionibacterium freudenreichii subsp. shermanii CIRM-BIA1

Class: Purine metabolism. Proteins placed by automatic annotation (unreviewed entries).

Sub-pathway: IMP from hypoxanthine
Step 1 of 1: hypoxanthine phosphoribosyltransferase (EC 2.4.2.8). Genes: hpt (PFREUD_20330, D7GG65)
  GMP + diphosphate = guanine + 5-phospho-alpha-D-ribose 1-diphosphate [RHEA:25424]
  IMP + diphosphate = hypoxanthine + 5-phospho-alpha-D-ribose 1-diphosphate [RHEA:17973]
